N-acetylneuraminate degradation in Actinomyces slackii

Class: Amino-sugar metabolism. Proteins placed by automatic annotation (unreviewed entries).

Sub-pathway: D-fructose 6-phosphate from N-acetylneuraminate
Step 3 of 5: N-acylglucosamine-6-phosphate 2-epimerase (EC 5.1.3.9). Genes: nanE (NCTC11923_01452, A0A448KD46)
  an N-acyl-D-glucosamine 6-phosphate = an N-acyl-D-mannosamine 6-phosphate [RHEA:23932]
Step 5 of 5: glucosamine-6-phosphate deaminase (EC 3.5.99.6). Genes: nagB (NCTC11923_01456, A0A448KCZ7)
  alpha-D-glucosamine 6-phosphate + H2O = beta-D-fructose 6-phosphate + NH4(+) [RHEA:12172]
